One subsystem of AGORA2 Coprococcus comes ERR1204042, a genome-scale metabolic model of Coprococcus comes ERR1204042, version 2.01: 7 reactions and 5 genes.

1. Erythrose 4-phosphate dehydrogenase, EC 1.2.1.72
   D-Erythrose 4-phosphate + H2O + NAD+ <-> 4-Phospho-D-erythronate + 2 H+ + NADH  (cytosol)
   Genes: ERR1204042.contigs.RAST.CDS.811 or ERR1204042.contigs.RAST.CDS.2697

2. Pyridoxine biosynthesis glutamine amidotransferase, EC 2.4.2.-
   Glyceraldehyde 3-phosphate + L-glutamine + D-ribulose 5-phosphate(2-) -> L-glutamate + 3 H2O + H+ + phosphate + Pyridoxal 5-phosphate  (cytosol)

3. O-Phospho-4-hydroxy-L-threonine:2-oxoglutarate aminotransferase, EC 2.6.1.52
   L-glutamate + 2-Oxo-3-hydroxy-4-phosphobutanoate <-> 2-Oxoglutarate + O-Phospho-4-hydroxy-L-threonine  (cytosol)
   Genes: ERR1204042.contigs.RAST.CDS.809

4. 4-Hydroxy-L-threonine synthase, EC 4.2.3.1
   H2O + O-Phospho-4-hydroxy-L-threonine -> 4-Hydroxy-L-threonine + phosphate  (cytosol)
   Genes: ERR1204042.contigs.RAST.CDS.1925

5. Pyridoxamine Kinase, EC 2.7.1.35
   ATP + Pyridoxamine -> ADP + H+ + Pyridoxamine 5-phosphate  (cytosol)
   Genes: ERR1204042.contigs.RAST.CDS.2318

6. Pyridoxal Kinase, EC 2.7.1.35
   ATP + Pyridoxal -> ADP + H+ + Pyridoxal 5-phosphate  (cytosol)
   Genes: ERR1204042.contigs.RAST.CDS.2318

7. Pyridoxine Kinase, EC 2.7.1.35
   ATP + Pyridoxine -> ADP + H+ + Pyridoxine 5-phosphate  (cytosol)
   Genes: ERR1204042.contigs.RAST.CDS.2318

Genes: ERR1204042.contigs.RAST.CDS.1925, ERR1204042.contigs.RAST.CDS.811, ERR1204042.contigs.RAST.CDS.2697, ERR1204042.contigs.RAST.CDS.809, ERR1204042.contigs.RAST.CDS.2318

Subsystem: Vitamin B6 metabolism